Exchange and demand reactions in unclassified Collinsella (metagenomic species pangenome msp_1436)
Subsystem of Gut microbiome atlas model msp_1436, a genome-scale metabolic model of unclassified Collinsella (metagenomic species pangenome msp_1436). It holds 127 reactions.

Boundary reactions, boundary, both ways: Cl-; Cu2+; Mg; Ca2+; H2O; H2; Fe2+; fe3; L-Alanine; L-Arginine; L-Asparagine; L-Aspartate; L-Cysteine; L-Glutamate; L-Glutamine; L-Histidine; L-Isoleucine; L-Leucine; L-Lysine; L-Methionine; L-Phenylalanine; L-Threonine; L-Tryptophan; L-Tyrosine; L-Valine; Glycine; L-Proline; Mn2+; Co2+; Folate; H+; Zn2+; L-Serine.

Boundary reactions, boundary, closed by default: Sulfate; Nitrite; O2; H2S; Amylotriose; BIOT; Cytidine; Cytosine; D-Alanine; Deoxyguanosine; Deoxyinosine; Deoxyuridine; D-Serine; Glycerol; GSH; Guanine; Homocysteine; L-Inositol; Ornithine; PPi; XAN; 5'-Deoxyadenosine; BET; Calomide; Cbl; Citrate; Cys-Gly; Glycolaldehyde; Maltohexaose; Methanol; N-Acetyl-D-glucosamine; Putrescine; Spermidine; Thiamin; Oxidized glutathione; Adenine; Nicotinamide; 4-Hydroxybenzoate; D-Glutamate; N-Acetyl-D-mannosamine; Siroheme; Menaquinone 7; 2-Demethylmenaquinone 8; Menaquinone 8; Ubiquinone-8; ABEE; Nicotinamide ribonucleotide; 1,2-Diacyl-sn-glycerol dioctadecanoyl; L-Fucose; Arabinan; Amylose; Melitose; H2O2; Sulfite.

Boundary reactions, boundary, leaves the system: NH3; Biomass; Butyrate; D-Lactate; Ethanol; Formate; L-Lactate; Propionate; CO2; Acetate; Succinate; (S,S)-2,3-Butanediol; Acetaldehyde; Acetoacetate; Fumarate; Isovaleric acid.

Boundary reactions, boundary, enters the system: Phosphate; D-Glucose; Adenosine; AMP; Deoxyadenosine; D-Ribose; Heme; HYXN; Inosine; LACT; L-Arabinose; Maltose; Niacin; Pyridoxal; Riboflavin; Sucrose; Uracil; Uridine; PAN; D-Fructose; D-Mannose; beta D-Galactose; Starch; N2.